DUMP biosynthesis in Meiothermus luteus

Class: Pyrimidine metabolism. Proteins placed by automatic annotation (unreviewed entries).

Sub-pathway: dUMP from dCTP (dUTP route)
Step 1 of 2: dCTP deaminase (EC 3.5.4.13). Genes: dcd (Mlute_02300, A0A399EEL1)
  dCTP + H2O + H(+) = dUTP + NH4(+) [RHEA:22680]
